A KEGG organism pathway
Organism: Seriola dumerili (greater amberjack) (Eukaryotes > Animals > Fishes > other Teleostei)
Projected from a reference pathway through KEGG orthologs, so not all of it need apply to this organism.

## Interactions and regulation (reference wiring, genes placed by orthology)
  tgfbr1b group (tgfbr1b, tgfbr2l, 111223506 [TGFBR2], 111225824 [TGFBR2]) phosphorylates smad2 group (smad2, smad3b, 111228088 [SMAD2], 111238627 [SMAD3]).
  The complex of sh3kbp1 + sh3gl1b/sh3gl2a/sh3glb1a + cbl group (cbl, cblb, cblc, 111217085 [CBL]) binds egfra group (egfra, pdgfra, fgfr2, fgfr3, fgfr4, igf1rb, igf1ra, 111237405 [EGFR]).
  The complex of epn3b + eps15/eps15l1a/111231035 [EPS15] binds egfra group.
  The complex of clta group (clta, cltb, cltca, cltcl1, 111222565 [CLTC]) + ap2a1 group (ap2a1, ap2b1, ap2s1, 111218989 [AP2A], 111228816 [AP2M1]) binds ehd2b/111224106 [EHD2].
  cblb group (cbl, cblb, cblc, nedd4a, nedd4l, mdm2, traf6, rnf41, itchb, itcha, smurf1, smurf2, wwp1, 111217085 [CBL], 111236290 [SMURF]) ubiquitinates egfra group.
  dab2 binds ldlra/111231510 [LDLR].
  The complex of grk7b group (grk7b, grk7a, grk1b, grk1a, grk3, grk4, grk5l, grk6, 111218234 [GRK1_7], 111239654 [GRK4_5_6]) + arrb1/arrb2/arrb2b phosphorylates cxcr1 group (cxcr1, cxcr2, cxcr4, 111236708 [CXCR2], 111228808 [CXCR4]).
  rhoab group (rhoab, 111218956 [RHOA], 111222939 [RHOA], 111233774 [RHOA]) binds il2rb group (il2rb, il2rg, 111216643 [IL2RB], 111216653 [IL2RB]).
  src/111233537 [SRC] phosphorylates cav1 group (cav1, cav2, cav4a, cav4b, cav3, 111222817 [CAV3]).
  ehd3 binds rbsn.
  rbsn binds rab4a and ehd1a.
  rab4a binds rufy2/rufy1.
  ehd1a binds rab11fip2/rab11fip5a/rab11fip1a.
  rab11fip2/rab11fip5a/rab11fip1a binds rab11al group (rab11al, rab11a, 111229181 [RAB11B], 111231922 [RAB11B], 111231923 [RAB11B]).
  vps45 binds rbsn.
  chmp5a/chmp5b binds vps4a/vps4b/111226315 [VPS4].
  vps4a/vps4b/111226315 [VPS4] binds vta1.
  chmp7 binds chmp4c.
  chmp4c binds pdcd6ip.
  chmp1b/chmp1a/111226609 [CHMP1] binds the complex of vps4a/vps4b/111226315 [VPS4] + vta1 and chmp2a/chmp2ba.
  hgs binds stam2/stam.
  mvb12ba/mvb12a/mvb12bb binds pdcd6ip.

## Genes
  pip5k1ba (111221161): phosphatidylinositol 4-phosphate 5-kinase type-1 beta-like isoform X1 [K00889; EC 2.7.1.68]
  111223078: phosphatidylinositol 4-phosphate 5-kinase type-1 alpha-like [K00889; EC 2.7.1.68]
  pip5k1bb (111226304): phosphatidylinositol 4-phosphate 5-kinase type-1 beta-like [K00889; EC 2.7.1.68]
  111228812: phosphatidylinositol 4-phosphate 5-kinase type-1 gamma-like isoform X1 [K00889; EC 2.7.1.68]
  pip5k1ca (111231959): phosphatidylinositol 4-phosphate 5-kinase type-1 gamma isoform X1 [K00889; EC 2.7.1.68]
  pip5k1ab (111237179): phosphatidylinositol 4-phosphate 5-kinase type-1 alpha-like [K00889; EC 2.7.1.68]
  111218234: rhodopsin kinase-like [K00909; EC 2.7.11.14]
  grk7b (111224088): rhodopsin kinase 2-like [K00909; EC 2.7.11.14]
  grk7a (111228824): rhodopsin kinase [K00909; EC 2.7.11.14]
  grk1b (111234469): rhodopsin kinase-like [K00909; EC 2.7.11.14]
  grk1a (111238366): rhodopsin kinase [K00909; EC 2.7.11.14]
  grk3 (111224273): beta-adrenergic receptor kinase 2 isoform X1 [K00910; EC 2.7.11.15]
  pld1a (111225732): phospholipase D1-like [K01115; EC 3.1.4.4]
  pld2 (111234313): phospholipase D2-like [K01115; EC 3.1.4.4]
  pld1b (111238302): phospholipase D1-like [K01115; EC 3.1.4.4]
  dnm3b (111229176): dynamin-3-like [K01528; EC 3.6.5.5]
  dnm3a (111236185): dynamin-3 isoform X1 [K01528; EC 3.6.5.5]
  111237442: dynamin-1-like isoform X1 [K01528; EC 3.6.5.5]
  dnm1a (111239557): dynamin-1 isoform X1 [K01528; EC 3.6.5.5]
  hrasa (111228382): GTPase HRas [K02833]
  traf6 (111223588): TNF receptor-associated factor 6 isoform X1 [K03175; EC 2.3.2.27]
  hspa1b (111219259): heat shock 70 kDa protein-like [K03283]
  111222149: heat shock cognate 71 kDa protein-like [K03283]
  111222401: heat shock cognate 71 kDa protein [K03283]
  hsc70 (111234021): heat shock cognate 71 kDa protein-like isoform X1 [K03283]
  111235505: heat shock 70 kDa protein 1-like [K03283]
  111238863: heat shock 70 kDa protein 1 [K03283]
  cxcr4 (111218724): C-X-C chemokine receptor type 4 [K04189]
  111228808: C-X-C chemokine receptor type 4-like [K04189]
  111228205: partitioning defective 3 homolog [K04237]
  pard3 (111233861): partitioning defective 3 homolog [K04237]
  egfra (111231258): epidermal growth factor receptor [K04361; EC 2.7.10.1]
  111237405: melanoma receptor tyrosine-protein kinase-like isoform X1 [K04361; EC 2.7.10.1]
  pdgfra (111226338): platelet-derived growth factor receptor alpha [K04363; EC 2.7.10.1]
  111223506: TGF-beta receptor type-2-like [K04388; EC 2.7.11.30]
  111225824: TGF-beta receptor type-2-like [K04388; EC 2.7.11.30]
  tgfbr2l (111237959): TGF-beta receptor type-2-like [K04388; EC 2.7.11.30]
  111221873: cell division control protein 42 homolog isoform X1 [K04393]
  cdc42l (111230104): cell division control protein 42 homolog [K04393]
  111233205: cell division control protein 42 homolog [K04393]
  111234891: cell division control protein 42 homolog isoform X1 [K04393]
  arrb1 (111216914): beta-arrestin-1 isoform X1 [K04439]
  arrb2 (111221328): beta-arrestin-2 isoform X1 [K04439]
  arrb2b (111223644): arrestin red cell-like [K04439]
  111228088: mothers against decapentaplegic homolog 2 [K04500]
  smad2 (111237465): mothers against decapentaplegic homolog 2 [K04500]
  111218956: rho-related GTP-binding protein RhoA-C-like [K04513]
  111222939: transforming protein RhoA [K04513]
  rhoab (111230710): rho-related GTP-binding protein RhoA-B-like [K04513]
  111233774: rho-related GTP-binding protein RhoA-C [K04513]
  clta (111229251): clathrin light chain A [K04644]
  cltb (111226748): clathrin light chain B [K04645]
  cltca (111222255): clathrin heavy chain [K04646]
  111222565: clathrin heavy chain [K04646]
  cltcl1 (111236469): clathrin heavy chain [K04646]
  tgfbr1b (111220510): TGF-beta receptor type-1-like [K04674; EC 2.7.11.30]
  smurf1 (111230348): E3 ubiquitin-protein ligase SMURF1 [K04678; EC 2.3.2.26]
  111236290: E3 ubiquitin-protein ligase SMURF2-like [K04678; EC 2.3.2.26]
  smurf2 (111238083): E3 ubiquitin-protein ligase SMURF2 [K04678; EC 2.3.2.26]
  zfyve16 (111217815): zinc finger FYVE domain-containing protein 16-like isoform X1 [K04679]
  zfyve9a (111231254): zinc finger FYVE domain-containing protein 9 isoform X1 [K04679]
  zfyve9b (111232151): zinc finger FYVE domain-containing protein 9-like [K04679]
  stam2 (111218611): signal transducing adaptor molecule [K04705]
  stam (111231180): signal transducing adaptor molecule [K04705]
  111217085: E3 ubiquitin-protein ligase CBL-like [K04707; EC 2.3.2.27]
  cbl (111228025): E3 ubiquitin-protein ligase CBL isoform X1 [K04707; EC 2.3.2.27]
  cxcr1 (111218443): C-X-C chemokine receptor type 2-like [K05050]
  cxcr2 (111218546): C-X-C chemokine receptor type 1-like [K05050]
  111236708: C-X-C chemokine receptor type 1-like [K05050]
  111216643: interleukin-2 receptor subunit beta-like [K05069]
  111216653: interleukin-2 receptor subunit beta-like [K05069]
  il2rb (111230365): interleukin-2 receptor subunit beta-like [K05069]
  il2rg (111217233): cytokine receptor common subunit gamma [K05070]
  igf1rb (111217738): insulin-like growth factor 1 receptor [K05087; EC 2.7.10.1]
  igf1ra (111228731): insulin-like growth factor 1 receptor [K05087; EC 2.7.10.1]
  fgfr2 (111220545): fibroblast growth factor receptor 2 isoform X1 [K05093; EC 2.7.10.1]
  fgfr3 (111226196): fibroblast growth factor receptor 3 [K05094; EC 2.7.10.1]
  fgfr4 (111234275): fibroblast growth factor receptor 4-like [K05095; EC 2.7.10.1]
  itchb (111230695): E3 ubiquitin-protein ligase Itchy-like [K05632; EC 2.3.2.26]
  itcha (111233556): E3 ubiquitin-protein ligase Itchy-like [K05632; EC 2.3.2.26]
  wwp1 (111228237): NEDD4-like E3 ubiquitin-protein ligase WWP1 [K05633; EC 2.3.2.26]
  111233537: proto-oncogene tyrosine-protein kinase Src-like isoform X1 [K05704; EC 2.7.10.2]
  src (111235128): proto-oncogene tyrosine-protein kinase Src isoform X1 [K05704; EC 2.7.10.2]
  git1 (111233404): ARF GTPase-activating protein GIT1 [K05737]
  arpc5b (111216772): actin-related protein 2/3 complex subunit 5 [K05754]
  111233954: actin-related protein 2/3 complex subunit 5-like [K05754]
  arpc4l (111221691): actin-related protein 2/3 complex subunit 4 [K05755]
  arpc4 (111221950): actin-related protein 2/3 complex subunit 4-like [K05755]
  arpc3 (111238938): actin-related protein 2/3 complex subunit 3 [K05756]
  111216680: actin-related protein 2/3 complex subunit 1B-like [K05757]
  111216704: actin-related protein 2/3 complex subunit 1A [K05757]
  zgc:86896 (111236266): actin-related protein 2/3 complex subunit 1A-like [K05757]
  arpc2 (111236716): actin-related protein 2/3 complex subunit 2 [K05758]
  prkci (111231021): protein kinase C iota type [K06069; EC 2.7.11.13]
  cav1 (111220536): caveolin-1 [K06278]
  tfr1b (111224349): transferrin receptor protein 1-like [K06503]
  tfr1a (111229135): transferrin receptor protein 1-like [K06503]
  111229136: transferrin receptor protein 1-like [K06503]
  igf2r (111236260): cation-independent mannose-6-phosphate receptor [K06564]
  mdm2 (111224985): E3 ubiquitin-protein ligase Mdm2 [K06643; EC 2.3.2.27]
  111223326: class I histocompatibility antigen, F10 alpha chain-like [K06751]
  111239692: major histocompatibility complex class I-related gene protein-like [K06751]
  si:dkey-16l2.16 (111223760): ras-related protein Rab-35-like [K07876]
  rab35b (111228398): ras-related protein Rab-35 isoform X1 [K07876]
  rab4a (111218450): ras-related protein Rab-4A [K07879]
  rab5aa (111223299): ras-related protein Rab-5A [K07887]
  rab5ab (111236892): ras-related protein Rab-5A [K07887]
  rab5b (111218236): ras-related protein Rab-5B-like [K07888]
  rab5c (111217644): ras-related protein Rab-5C [K07889]
  111220140: ras-related protein Rab-5C-like [K07889]
  rab31 (111231278): ras-related protein Rab-31 [K07891]
  rab22a (111233628): ras-related protein Rab-22A [K07891]
  si:dkey-13a21.4 (111221504): ras-related protein rab7-like [K07897; EC 3.6.5.2]
  rab7a (111221645): ras-related protein rab7-like [K07897; EC 3.6.5.2]
  111221715: ras-related protein rab7 isoform X1 [K07897; EC 3.6.5.2]
  111231003: ras-related protein Rab-8A-like [K07901]
  rab8a (111232134): ras-related protein Rab-8A [K07901]
  rab10 (111236481): ras-related protein Rab-10 [K07903]
  rab11al (111222643): ras-related protein Rab-11A-like [K07904]
  rab11a (111223479): ras-related protein Rab-11A [K07904]
  111229181: ras-related protein Rab-11B-like [K07905]
  111231922: ras-related protein Rab-11B [K07905]
  111231923: ras-related protein Rab-11B-like [K07905]
  arf2a (111217535): ADP-ribosylation factor 1-like [K07937]
  arf2b (111220444): ADP-ribosylation factor 1 [K07937]
  arf1 (111230974): ADP-ribosylation factor 1 [K07937]
  arf3a (111219017): ADP-ribosylation factor 3 [K07938]
  arf3b (111221612): ADP-ribosylation factor 3 [K07938]
  arf4 (111219332): ADP-ribosylation factor 4 [K07939]
  111228406: ADP-ribosylation factor 4-like [K07939]
  arf5 (111238869): ADP-ribosylation factor 5 [K07939]
  arf6b (111225508): ADP-ribosylation factor 6 [K07941]
  arf6a (111239606): ADP-ribosylation factor 6 [K07941]
  grk4 (111217880): G protein-coupled receptor kinase 4 isoform X1 [K08291; EC 2.7.11.16]
  grk5l (111228851): G protein-coupled receptor kinase 5-like [K08291; EC 2.7.11.16]
  grk6 (111233077): G protein-coupled receptor kinase 6 [K08291; EC 2.7.11.16]
  111239654: G protein-coupled receptor kinase 5-like [K08291; EC 2.7.11.16]
  dnajc6 (111216541): putative tyrosine-protein phosphatase auxilin isoform X1 [K09526]
  capza1b (111218994): F-actin-capping protein subunit alpha-1-like [K10364]
  111219393: F-actin-capping protein subunit alpha-1 [K10364]
  capza2 (111220532): F-actin-capping protein subunit alpha-2 [K10364]
  capzb (111222108): F-actin-capping protein subunit beta isoform X1 [K10365]
  kif5aa (111219055): kinesin heavy chain-like [K10396; EC 5.6.1.3]
  kif5ab (111223931): kinesin heavy chain [K10396; EC 5.6.1.3]
  kif5b (111228204): kinesin-1 heavy chain [K10396; EC 5.6.1.3]
  111230417: kinesin heavy chain-like [K10396; EC 5.6.1.3]
  111233455: kinesin heavy chain-like isoform X1 [K10396; EC 5.6.1.3]
  111233863: kinesin-1 heavy chain [K10396; EC 5.6.1.3]
  nedd4a (111217850): E3 ubiquitin-protein ligase NEDD4 isoform X1 [K10591; EC 2.3.2.26]
  sh3gl1b (111232093): endophilin-A2-like isoform X1 [K11247]
  sh3gl2a (111240114): endophilin-A1-like isoform X1 [K11247]
  sh3glb1a (111228252): endophilin-B1 isoform X1 [K11248]
  111218989: AP-2 complex subunit alpha [K11824]
  ap2a1 (111227939): AP-2 complex subunit alpha [K11824]
  ap2b1 (111234269): AP-2 complex subunit beta-1 [K11825]
  111228816: AP-2 complex subunit mu-1 [K11826]
  ap2s1 (111238898): AP-2 complex subunit sigma-1 [K11827]
  usp8 (111224611): ubiquitin carboxyl-terminal hydrolase 8 [K11839; EC 3.4.19.12]
  stambp (111227334): STAM-binding protein [K11866; EC 3.4.19.12]
  rnf41 (111235003): E3 ubiquitin-protein ligase NRDP1 [K11981; EC 2.3.2.27]
  hgs (111227178): hepatocyte growth factor-regulated tyrosine kinase substrate [K12182]
  tsg101a (111228571): ESCRT-I complex subunit TSG101 [K12183]
  vps28 (111223233): ESCRT-I complex subunit VPS28 [K12184]
  vps37d (111217238): ESCRT-I complex subunit VPS37 [K12185]
  vps37a (111229266): ESCRT-I complex subunit VPS37 [K12185]
  vps37c (111230452): ESCRT-I complex subunit VPS37 [K12185]
  vps37ba (111231474): ESCRT-I complex subunit VPS37 [K12185]
  mvb12ba (111221239): ESCRT-I complex subunit MVB12 [K12186]
  mvb12a (111229343): ESCRT-I complex subunit MVB12 [K12186]
  mvb12bb (111230928): ESCRT-I complex subunit MVB12 [K12186]
  snf8 (111219975): ESCRT-II complex subunit VPS22 [K12188]
  vps25 (111220109): ESCRT-II complex subunit VPS25 [K12189]
  vps36 (111234392): ESCRT-II complex subunit VPS36 [K12190]
  chmp2a (111240089): charged multivesicular body protein 2A [K12191]
  chmp2ba (111218376): charged multivesicular body protein 2B [K12192]
  chmp3 (111225552): charged multivesicular body protein 3 [K12193]
  chmp6b (111219733): charged multivesicular body protein 6 [K12195]
  111227195: charged multivesicular body protein 6 [K12195]
  111226315: vacuolar protein sorting-associated protein 4B-like [K12196]
  vps4a (111238826): vacuolar protein sorting-associated protein 4A [K12196]
  vps4b (111239006): vacuolar protein sorting-associated protein 4B isoform X1 [K12196]
  111226609: charged multivesicular body protein 1 [K12197]
  chmp1b (111234346): charged multivesicular body protein 1 [K12197]
  chmp1a (111238829): charged multivesicular body protein 1 [K12197]
  chmp5a (111231104): charged multivesicular body protein 5 [K12198]
  chmp5b (111237881): charged multivesicular body protein 5 [K12198]
  vta1 (111216455): vacuolar protein sorting-associated protein VTA1 [K12199]
  pdcd6ip (111223394): programmed cell death 6-interacting protein [K12200]
  ehd2b (111216965): EH domain-containing protein 2 [K12469]
  111224106: EH domain-containing protein 2 [K12469]
  sh3kbp1 (111224324): SH3 domain-containing kinase-binding protein 1 [K12470]
  epn3b (111229456): epsin-3-like [K12471]
  eps15 (111224045): epidermal growth factor receptor substrate 15 [K12472]
  111231035: epidermal growth factor receptor substrate 15 [K12472]
  eps15l1a (111231781): epidermal growth factor receptor substrate 15 [K12472]
  111231510: low-density lipoprotein receptor [K12473]
  ldlra (111238052): low-density lipoprotein receptor [K12473]
  dab2 (111239994): disabled homolog 2 [K12475]
  ehd3 (111239289): EH domain-containing protein 3 [K12476]
  ehd4 (111236098): EH domain-containing protein 4 [K12477]
  eea1 (111228664): early endosome antigen 1 [K12478]
  vps45 (111223314): vacuolar protein sorting-associated protein 45 [K12479]
  rabep1 (111217059): Rab GTPase-binding effector protein 1 [K12480]
  rbsn (111217332): rabenosyn-5 [K12481]
  rufy2 (111220057): RUN and FYVE domain-containing protein 1/2 [K12482]
  rufy1 (111226744): RUN and FYVE domain-containing protein 1/2 [K12482]
  ehd1a (111232380): EH domain-containing protein 1 [K12483]
  rab11fip2 (111220669): Rab11 family-interacting protein 1/2/5 [K12484]
  rab11fip5a (111225631): Rab11 family-interacting protein 1/2/5 [K12484]
  rab11fip1a (111229642): Rab11 family-interacting protein 1/2/5 [K12484]
  rab11fip4a (111217810): Rab11 family-interacting protein 3/4 [K12485]
  rab11fip3 (111220063): Rab11 family-interacting protein 3/4 [K12485]
  rab11fip4b (111237685): Rab11 family-interacting protein 3/4 [K12485]
  smap1 (111220567): stromal membrane-associated protein 1-like isoform X1 [K12486]
  git2a (111226329): G protein-coupled receptor kinase interactor 2 [K12487]
  111234174: G protein-coupled receptor kinase interactor 2 [K12487]
  asap2b (111240312): arf-GAP with SH3 domain, ANK repeat and PH domain-containing protein 2-like [K12488]
  acap2 (111217347): arf-GAP with coiled-coil, ANK repeat and PH domain-containing protein 2 [K12489]
  111234931: arf-GAP with coiled-coil, ANK repeat and PH domain-containing protein 3-like isoform X1 [K12489]
  arap3 (111233521): Arf-GAP with Rho-GAP domain, ANK repeat and PH domain-containing protein 3 [K12490]
  agap3 (111230953): Arf-GAP with GTPase, ANK repeat and PH domain-containing protein 1/3/4/5/6/9/11 [K12491]
  agap1 (111235540): Arf-GAP with GTPase, ANK repeat and PH domain-containing protein 1/3/4/5/6/9/11 [K12491]
  arfgap1 (111221491): ADP-ribosylation factor GTPase-activating protein 1 [K12492]
  arfgap2 (111223262): ADP-ribosylation factor GTPase-activating protein 2/3 [K12493]
  arfgap3 (111224878): ADP-ribosylation factor GTPase-activating protein 2/3 [K12493]
  111219578: PH and SEC7 domain-containing protein 1-like [K12494]
  bin1a (111218273): amphiphysin [K12562]
  bin1b (111234764): amphiphysin [K12562]
  amph (111237324): amphiphysin [K12562]
  cav2 (111220534): caveolin-2 [K12958]
  cav4a (111222816): caveolin-2-like [K12958]
  cav4b (111230734): caveolin-2-like [K12958]
  cav3 (111222144): caveolin-3 [K12959]
  111222817: caveolin-3-like [K12959]
  nedd4l (111234682): E3 ubiquitin-protein ligase NEDD4-like [K13305; EC 2.3.2.26]
  folr (111224128): folate receptor beta [K13649]
  pip5kl1 (111221208): phosphatidylinositol 4-phosphate 5-kinase-like protein 1 [K13712; EC 2.7.1.68]
  111228867: phosphatidylinositol 4-phosphate 5-kinase-like protein 1 [K13712; EC 2.7.1.68]
  chmp7 (111228844): charged multivesicular body protein 7 [K15053]
  actr2 (111227401): actin-related protein 2 [K17260]
  zgc:101810 (111235596): actin-related protein 2-like [K17260]
  actr2a (111237561): actin-related protein 2-A isoform X1 [K17260]
  agap2 (111234948): Arf-GAP with GTPase, ANK repeat and PH domain-containing protein 2 [K17848]
  snx1 (111223841): sorting nexin-1/2 [K17917]
  snx1a (111229544): sorting nexin-1/2 [K17917]
  snx2 (111239236): sorting nexin-1/2 [K17917]
  snx12 (111217144): sorting nexin-3/12 [K17918]
  snx3 (111239247): sorting nexin-3/12 [K17918]
  snx5 (111220665): sorting nexin-5/6/32 [K17920]
  si:dkey-28n18.9 (111221943): sorting nexin-5/6/32 [K17920]
  snx6 (111237143): sorting nexin-5/6/32 [K17920]
  arap1 (111224032): Arf-GAP with Rho-GAP domain, ANK repeat and PH domain-containing protein 1 [K18439]
  111239484: Arf-GAP with Rho-GAP domain, ANK repeat and PH domain-containing protein 1 [K18439]
  arap2 (111233013): Arf-GAP with Rho-GAP domain, ANK repeat and PH domain-containing protein 2 [K18440]
  cyth4a (111217501): cytohesin-2-like [K18441]
  111219919: cytohesin-1-like [K18441]
  111220227: cytohesin-3-like [K18441]
  arfgef1 (111220967): brefeldin A-inhibited guanine nucleotide-exchange protein [K18442]
  arfgef2 (111234732): brefeldin A-inhibited guanine nucleotide-exchange protein [K18442]
  gbf1 (111236428): Golgi-specific brefeldin A-resistance guanine nucleotide exchange factor 1 [K18443]
  wash1 (111228507): WASH complex subunit 1 [K18461]
  washc2c (111235283): WASH complex subunit 2 [K18462]
  washc3 (111224731): WASH complex subunit 3 [K18463]
  washc5 (111227908): WASH complex subunit 5 [K18464]
  washc4 (111228447): WASH complex subunit 4 [K18465]
  vps26a (111221200): vacuolar protein sorting-associated protein 26A/B [K18466]
  vps26bl (111222195): vacuolar protein sorting-associated protein 26A/B [K18466]
  vps26b (111239345): vacuolar protein sorting-associated protein 26A/B [K18466]
  vps29 (111226137): vacuolar protein sorting-associated protein 29 [K18467]
  vps35 (111220386): vacuolar protein sorting-associated protein 35 [K18468]
  111218349: actin-related protein 3 [K18584]
  111232655: actin-related protein 3 [K18584]
  actr3b (111236867): actin-related protein 3B-like [K18584]
  prkcz (111233799): protein kinase C zeta type isoform X1 [K18952; EC 2.7.11.13]
  sparta (111217184): spartin [K19366]
  spartb (111224470): spartin [K19366]
  spg21 (111220320): maspardin [K19367]
  zfyve27 (111229414): protrudin [K19368]
  111226853: LOW QUALITY PROTEIN: WAS/WASL-interacting protein family member 2-like [K19475]
  ist1 (111238385): vacuolar protein sorting-associated protein IST1 [K19476]
  cblb (111222177): E3 ubiquitin-protein ligase CBL-B [K22517; EC 2.3.2.27]
  cblc (111236039): E3 ubiquitin-protein ligase CBL-like isoform X1 [K22518; EC 2.3.2.27]
  dnm2a (111226987): dynamin-2 isoform X1 [K23484; EC 3.6.5.5]
  111229284: dynamin-2-like isoform X1 [K23484; EC 3.6.5.5]
  smad3b (111228425): mothers against decapentaplegic homolog 3 [K23605]
  111238627: mothers against decapentaplegic homolog 3 [K23605]
  si:dkey-197j19.6 (111221628): wiskott-Aldrich syndrome protein homolog [K23612]
  waslb (111225061): neural Wiskott-Aldrich syndrome protein-like isoform X1 [K23612]
  wasla (111235999): neural Wiskott-Aldrich syndrome protein-like isoform X1 [K23612]
  chmp4c (111237902): charged multivesicular body protein 4c-like [K24782]

This pathway is Endocytosis - Seriola dumerili (greater amberjack).
KEGG pathway sdu04144
Class: Cellular Processes > Transport and catabolism
